EMBL GEMs Rhodopirellula sallentina SM41: Glycerophospholipid metabolism
Organism: Rhodopirellula sallentina SM41
153 reactions and 18 genes.
The model file names no subsystems; reactions are grouped by the subsystem or pathway that their identifiers have in BiGG, VMH, KEGG or MetaCyc, so a group may be only a fragment of its pathway.

reaction | equation | compartment | EC | gene rule | PMID
ACPPAT120: Acyl-(acyl carrier protein):phosphate acyltransferase (C12:0) | Dodecanoyl-ACP (n-C12:0ACP) + H+ + Phosphate → Acyl carrier protein + Dodecanoly-phosphate (n-C12:0) | cytosol | - | - | -
APH120: Acylphosphatase (C12:0) | Dodecanoly-phosphate (n-C12:0) + H2O → Dodecanoate (n-C12:0) + 2 H+ + Phosphate | cytosol | - | WP_008687193.1 | -
2AGPEAT120: 2-acyl-glycerophospho-ethanolamine acyltransferase (n-C12:0) | 2-Acyl-sn-glycero-3-phosphoethanolamine (n-C12:0) + ATP + Dodecanoate (n-C12:0) → AMP + Phosphatidylethanolamine (didodecanoyl, n-C12:0) + Diphosphate | cytosol | - | WP_008673267.1 or WP_008675382.1 | -
2AGPGAT120: 2-acyl-glycerophospho-glycerol acyltransferase (n-C12:0) | 2-Acyl-sn-glycero-3-phosphoglycerol (n-C12:0) + ATP + Dodecanoate (n-C12:0) → AMP + Phosphatidylglycerol (didodecanoyl, n-C12:0) + Diphosphate | cytosol | - | WP_008673267.1 or WP_008675382.1 | -
ACPPAT140: Acyl-(acyl carrier protein):phosphate acyltransferase (C14:0) | H+ + Myristoyl-ACP (n-C14:0ACP) + Phosphate → Acyl carrier protein + Tetradecanoyl-phosphate (n-C14:0) | cytosol | - | - | -
APH140: Acylphosphatase (C14:0) | H2O + Tetradecanoyl-phosphate (n-C14:0) → 2 H+ + Phosphate + Tetradecanoate (n-C14:0) | cytosol | - | WP_008687193.1 | -
2AGPEAT140: 2-acyl-glycerophospho-ethanolamine acyltransferase (n-C14:0) | 2-Acyl-sn-glycero-3-phosphoethanolamine (n-C14:0) + ATP + Tetradecanoate (n-C14:0) → AMP + Phosphatidylethanolamine (ditetradecanoyl, n-C14:0) + Diphosphate | cytosol | - | WP_008673267.1 or WP_008675382.1 | -
2AGPGAT140: 2-acyl-glycerophospho-glycerol acyltransferase (n-C14:0) | 2-Acyl-sn-glycero-3-phosphoglycerol (n-C14:0) + ATP + Tetradecanoate (n-C14:0) → AMP + Phosphatidylglycerol (ditetradecanoyl, n-C14:0) + Diphosphate | cytosol | - | WP_008673267.1 or WP_008675382.1 | -
ACPPAT141: Acyl-(acyl carrier protein):phosphate acyltransferase (C14:1) | H+ + Phosphate + Cis-tetradec-7-enoyl-[acyl-carrier protein] (n-C14:1) → Acyl carrier protein + Tetradecanoyl-phosphate (n-C14:1) | cytosol | - | - | -
APH141: Acylphosphatase (C14:1) | H2O + Tetradecanoyl-phosphate (n-C14:1) → 2 H+ + Phosphate + Tetradecenoate (n-C14:1) | cytosol | - | WP_008687193.1 | -
2AGPEAT141: 2-acyl-glycerophospho-ethanolamine acyltransferase (n-C14:1) | 2-Acyl-sn-glycero-3-phosphoethanolamine (n-C14:1) + ATP + Tetradecenoate (n-C14:1) → AMP + Phosphatidylethanolamine (ditetradec-7-enoyl, n-C14:1) + Diphosphate | cytosol | - | WP_008673267.1 or WP_008675382.1 | -
2AGPGAT141: 2-acyl-glycerophospho-glycerol acyltransferase (n-C14:1) | 2-Acyl-sn-glycero-3-phosphoglycerol (n-C14:1) + ATP + Tetradecenoate (n-C14:1) → AMP + Phosphatidylglycerol (ditetradec-7-enoyl, n-C14:1) + Diphosphate | cytosol | - | WP_008673267.1 or WP_008675382.1 | -
ACPPAT161: Acyl-(acyl carrier protein):phosphate acyltransferase (C16:1) | H+ + Cis-hexadec-9-enoyl-[acyl-carrier protein] (n-C16:1) + Phosphate → Acyl carrier protein + Hexadecanoyl-phosphate (n-C16:1) | cytosol | - | - | -
APH161: Acylphosphatase (C16:1) | H2O + Hexadecanoyl-phosphate (n-C16:1) → 2 H+ + Hexadecenoate (n-C16:1) + Phosphate | cytosol | - | WP_008687193.1 | -
2AGPEAT161: 2-acyl-glycerophospho-ethanolamine acyltransferase (n-C16:1) | 2-Acyl-sn-glycero-3-phosphoethanolamine (n-C16:1) + ATP + Hexadecenoate (n-C16:1) → AMP + Phosphatidylethanolamine (dihexadec-9enoyl, n-C16:1) + Diphosphate | cytosol | - | WP_008673267.1 or WP_008675382.1 | -
2AGPGAT161: 2-acyl-glycerophospho-glycerol acyltransferase (n-C16:1) | 2-Acyl-sn-glycero-3-phosphoglycerol (n-C16:1) + ATP + Hexadecenoate (n-C16:1) → AMP + Phosphatidylglycerol (dihexadec-9-enoyl, n-C16:1) + Diphosphate | cytosol | - | WP_008673267.1 or WP_008675382.1 | -
ACPPAT180: Acyl-(acyl carrier protein):phosphate acyltransferase (C18:0) | H+ + Octadecanoyl-ACP (n-C18:0ACP) + Phosphate → Acyl carrier protein + Octadecanoyl-phosphate (n-C18:0) | cytosol | - | - | -
APH180: Acylphosphatase (C18:0) | H2O + Octadecanoyl-phosphate (n-C18:0) → 2 H+ + Octadecanoate (n-C18:0) + Phosphate | cytosol | - | WP_008687193.1 | -
2AGPEAT180: 2-acyl-glycerophospho-ethanolamine acyltransferase (n-C18:0) | 2-Acyl-sn-glycero-3-phosphoethanolamine (n-C18:0) + ATP + Octadecanoate (n-C18:0) → AMP + Phosphatidylethanolamine (dioctadecanoyl, n-C18:0) + Diphosphate | cytosol | 2.3.1.40 | WP_008673267.1 or WP_008675382.1 | -
2AGPGAT180: 2-acyl-glycerophospho-glycerol acyltransferase (n-C18:0) | 2-Acyl-sn-glycero-3-phosphoglycerol (n-C18:0) + ATP + Octadecanoate (n-C18:0) → AMP + Phosphatidylglycerol (dioctadecanoyl, n-C18:0) + Diphosphate | cytosol | - | WP_008673267.1 or WP_008675382.1 | -
ACPPAT181: Acyl-(acyl carrier protein):phosphate acyltransferase (C18:1) | H+ + Cis-octadec-11-enoyl-[acyl-carrier protein] (n-C18:1) + Phosphate → Acyl carrier protein + Octadecanoyl-phosphate (n-C18:1) | cytosol | - | - | -
APH181: Acylphosphatase (C18:1) | H2O + Octadecanoyl-phosphate (n-C18:1) → 2 H+ + Octadecenoate (n-C18:1) + Phosphate | cytosol | - | WP_008687193.1 | -
2AGPEAT181: 2-acyl-glycerophospho-ethanolamine acyltransferase (n-C18:1) | 2-Acyl-sn-glycero-3-phosphoethanolamine (n-C18:1) + ATP + Octadecenoate (n-C18:1) → AMP + Phosphatidylethanolamine (dioctadec-11-enoyl, n-C18:1) + Diphosphate | cytosol | - | WP_008673267.1 or WP_008675382.1 | -
2AGPGAT181: 2-acyl-glycerophospho-glycerol acyltransferase (n-C18:1) | 2-Acyl-sn-glycero-3-phosphoglycerol (n-C18:1) + ATP + Octadecenoate (n-C18:1) → AMP + Phosphatidylglycerol (dioctadec-11-enoyl, n-C18:1) + Diphosphate | cytosol | - | WP_008673267.1 or WP_008675382.1 | -
ALR4x: Aldose reductase (acetol) | Acetol + H+ + NADH → (R)-Propane-1,2-diol + NAD+ | cytosol | - | - | -
DAGK160: Diacylglycerol kinase (n-C16:0) | 1,2-Diacyl-sn-glycerol (dihexadecanoyl, n-C16:0) + ATP → ADP + H+ + 1,2-dihexadecanoyl-sn-glycerol 3-phosphate | cytosol | 2.7.1.107 | WP_008679936.1 | -
DASYN160: CDP-diacylglycerol synthetase (n-C16:0) | CTP + H+ + 1,2-dihexadecanoyl-sn-glycerol 3-phosphate → CDP-1,2-dihexadecanoylglycerol + Diphosphate | cytosol | 2.7.7.41 | WP_008676622.1 or WP_008680893.1 or WP_008688313.1 | -
CDPPT160 | CDP-1,2-dihexadecanoylglycerol + Myo-Inositol → CMP + H+ + Phosphatidyl 1D myo inositol | cytosol | - | - | -
PGSA160: Phosphatidylglycerol synthase (n-C16:0) | CDP-1,2-dihexadecanoylglycerol + Glycerol 3-phosphate → CMP + H+ + Phosphatidylglycerophosphate (dihexadecanoyl, n-C16:0) | cytosol | 2.7.8.5 | - | -
PSSA160: Phosphatidylserine syntase (n-C16:0) | CDP-1,2-dihexadecanoylglycerol + L-Serine → CMP + H+ + Phosphatidylserine (dihexadecanoyl, n-C16:0) | cytosol | 2.7.8.8 | WP_008685348.1 | -
PSD160: Phosphatidylserine decarboxylase (n-C16:0) | H+ + Phosphatidylserine (dihexadecanoyl, n-C16:0) → CO2 + Phosphatidylethanolamine (dihexadecanoyl, n-C16:0) | cytosol | 4.1.1.65 | WP_008680073.1 or WP_008685350.1 | -
GPDDA1: Glycerophosphodiester phosphodiesterase (Glycerophosphocholine) | Sn-Glycero-3-phosphocholine + H2O → Choline + Glycerol 3-phosphate + H+ | cytosol | 3.1.4.46 | WP_008675951.1 or WP_008680649.1 | -
G3PAT120: Glycerol-3-phosphate acyltransferase (C12:0) | Dodecanoyl-ACP (n-C12:0ACP) + Glycerol 3-phosphate → 1-dodecanoyl-sn-glycerol 3-phosphate + Acyl carrier protein | cytosol | 2.3.1.15 | - | -
AGPAT120: 1-tetradecanoyl-sn-glycerol 3-phosphate O-acyltransferase (n-C12:0) | 1-dodecanoyl-sn-glycerol 3-phosphate + Dodecanoyl-ACP (n-C12:0ACP) → Acyl carrier protein + 1,2-didodecanoyl-sn-glycerol 3-phosphate | cytosol | 2.3.1.51 | WP_008684023.1 | -
DASYN120: CDP-diacylglycerol synthetase (n-C12:0) | CTP + H+ + 1,2-didodecanoyl-sn-glycerol 3-phosphate → CDP-1,2-didodecanoylglycerol + Diphosphate | cytosol | 2.7.7.41 | WP_008676622.1 or WP_008680893.1 or WP_008688313.1 | -
PGSA120: Phosphatidylglycerol synthase (n-C12:0) | CDP-1,2-didodecanoylglycerol + Glycerol 3-phosphate → CMP + H+ + Phosphatidylglycerophosphate (didodecanoyl, n-C12:0) | cytosol | 2.7.8.5 | - | -
PSSA120: Phosphatidylserine syntase (n-C12:0) | CDP-1,2-didodecanoylglycerol + L-Serine → CMP + H+ + Phosphatidylserine (didodecanoyl, n-C12:0) | cytosol | 2.7.8.8 | WP_008685348.1 | -
PSD120: Phosphatidylserine decarboxylase (n-C12:0) | H+ + Phosphatidylserine (didodecanoyl, n-C12:0) → CO2 + Phosphatidylethanolamine (didodecanoyl, n-C12:0) | cytosol | 4.1.1.65 | WP_008680073.1 or WP_008685350.1 | -
PAPA120: Phosphatidate phosphatase (n-C12:0) | H2O + 1,2-didodecanoyl-sn-glycerol 3-phosphate → 1,2-Diacyl-sn-glycerol (didodecanoyl, n-C12:0) + Phosphate | cytosol | - | - | -
DAGK120: Diacylglycerol kinase (n-C12:0) | 1,2-Diacyl-sn-glycerol (didodecanoyl, n-C12:0) + ATP → ADP + H+ + 1,2-didodecanoyl-sn-glycerol 3-phosphate | cytosol | - | WP_008679936.1 | -
G3PAT140: Glycerol-3-phosphate acyltransferase (C14:0) | Glycerol 3-phosphate + Myristoyl-ACP (n-C14:0ACP) → 1-tetradecanoyl-sn-glycerol 3-phosphate + Acyl carrier protein | cytosol | 2.3.1.15 | - | -
AGPAT140: 1-tetradecanoyl-sn-glycerol 3-phosphate O-acyltransferase (n-C14:0) | 1-tetradecanoyl-sn-glycerol 3-phosphate + Myristoyl-ACP (n-C14:0ACP) → Acyl carrier protein + 1,2-ditetradecanoyl-sn-glycerol 3-phosphate | cytosol | 2.3.1.51 | WP_008684023.1 | -
DASYN140: CDP-diacylglycerol synthetase (n-C14:0) | CTP + H+ + 1,2-ditetradecanoyl-sn-glycerol 3-phosphate → CDP-1,2-ditetradecanoylglycerol + Diphosphate | cytosol | 2.7.7.41 | WP_008676622.1 or WP_008680893.1 or WP_008688313.1 | -
PGSA140: Phosphatidylglycerol synthase (n-C14:0) | CDP-1,2-ditetradecanoylglycerol + Glycerol 3-phosphate → CMP + H+ + Phosphatidylglycerophosphate (ditetradecanoyl, n-C14:0) | cytosol | - | - | -
PSSA140: Phosphatidylserine syntase (n-C14:0) | CDP-1,2-ditetradecanoylglycerol + L-Serine → CMP + H+ + Phosphatidylserine (ditetradecanoyl, n-C14:0) | cytosol | - | WP_008685348.1 | -
PSD140: Phosphatidylserine decarboxylase (n-C14:0) | H+ + Phosphatidylserine (ditetradecanoyl, n-C14:0) → CO2 + Phosphatidylethanolamine (ditetradecanoyl, n-C14:0) | cytosol | - | WP_008680073.1 or WP_008685350.1 | -
PAPA140: Phosphatidate phosphatase (n-C14:0) | H2O + 1,2-ditetradecanoyl-sn-glycerol 3-phosphate → 1,2-Diacyl-sn-glycerol (ditetradecanoyl, n-C14:0) + Phosphate | cytosol | - | - | -
DAGK140: Diacylglycerol kinase (n-C14:0) | 1,2-Diacyl-sn-glycerol (ditetradecanoyl, n-C14:0) + ATP → ADP + H+ + 1,2-ditetradecanoyl-sn-glycerol 3-phosphate | cytosol | - | WP_008679936.1 | -
G3PAT141: Glycerol-3-phosphate acyltransferase (C14:1) | Glycerol 3-phosphate + Cis-tetradec-7-enoyl-[acyl-carrier protein] (n-C14:1) → 1-tetradec-7-enoyl-sn-glycerol 3-phosphate + Acyl carrier protein | cytosol | 2.3.1.15 | - | -
AGPAT141: 1-tetradec-7-enoyl-sn-glycerol 3-phosphate O-acyltransferase (n-C14:1) | 1-tetradec-7-enoyl-sn-glycerol 3-phosphate + Cis-tetradec-7-enoyl-[acyl-carrier protein] (n-C14:1) → Acyl carrier protein + 1,2-ditetradec-7-enoyl-sn-glycerol 3-phosphate | cytosol | 2.3.1.51 | WP_008684023.1 | -
DASYN141: CDP-diacylglycerol synthetase (n-C14:1) | CTP + H+ + 1,2-ditetradec-7-enoyl-sn-glycerol 3-phosphate → CDP-1,2-ditetradec-7-enoylglycerol + Diphosphate | cytosol | 2.7.7.41 | WP_008676622.1 or WP_008680893.1 | -
PGSA141: Phosphatidylglycerol synthase (n-C14:1) | CDP-1,2-ditetradec-7-enoylglycerol + Glycerol 3-phosphate → CMP + H+ + Phosphatidylglycerophosphate (ditetradec-7-enoyl, n-C14:1) | cytosol | - | - | -
PSSA141: Phosphatidylserine syntase (n-C14:1) | CDP-1,2-ditetradec-7-enoylglycerol + L-Serine → CMP + H+ + Phosphatidylserine (ditetradec-7-enoyl, n-C14:1) | cytosol | - | WP_008685348.1 | -
PSD141: Phosphatidylserine decarboxylase (n-C14:1) | H+ + Phosphatidylserine (ditetradec-7-enoyl, n-C14:1) → CO2 + Phosphatidylethanolamine (ditetradec-7-enoyl, n-C14:1) | cytosol | - | WP_008685350.1 | -
PAPA141: Phosphatidate phosphatase (n-C14:1) | H2O + 1,2-ditetradec-7-enoyl-sn-glycerol 3-phosphate → 1,2-Diacyl-sn-glycerol (ditetradec-7-enoyl, n-C14:1) + Phosphate | cytosol | - | - | -
DAGK141: Diacylglycerol kinase (n-C14:1) | 1,2-Diacyl-sn-glycerol (ditetradec-7-enoyl, n-C14:1) + ATP → ADP + H+ + 1,2-ditetradec-7-enoyl-sn-glycerol 3-phosphate | cytosol | - | WP_008679936.1 | -
G3PAT160: Glycerol-3-phosphate acyltransferase (C16:0) | Glycerol 3-phosphate + Palmitoyl-ACP (n-C16:0ACP) → 1-hexadecanoyl-sn-glycerol 3-phosphate + Acyl carrier protein | cytosol | 2.3.1.15 | - | -
AGPAT160: 1-hexadecanoyl-sn-glycerol 3-phosphate O-acyltransferase (n-C16:0) | 1-hexadecanoyl-sn-glycerol 3-phosphate + Palmitoyl-ACP (n-C16:0ACP) → Acyl carrier protein + 1,2-dihexadecanoyl-sn-glycerol 3-phosphate | cytosol | 2.3.1.51 | WP_008684023.1 | -
G3PAT161: Glycerol-3-phosphate acyltransferase (C16:1) | Glycerol 3-phosphate + Cis-hexadec-9-enoyl-[acyl-carrier protein] (n-C16:1) → 1-hexadec-9-enoyl-sn-glycerol 3-phosphate + Acyl carrier protein | cytosol | 2.3.1.15 | - | -
AGPAT161: 1-hexadec-7-enoyl-sn-glycerol 3-phosphate O-acyltransferase (n-C16:1) | 1-hexadec-9-enoyl-sn-glycerol 3-phosphate + Cis-hexadec-9-enoyl-[acyl-carrier protein] (n-C16:1) → Acyl carrier protein + 1,2-dihexadec-9-enoyl-sn-glycerol 3-phosphate | cytosol | 2.3.1.51 | WP_008684023.1 | -
DASYN161: CDP-diacylglycerol synthetase (n-C16:1) | CTP + H+ + 1,2-dihexadec-9-enoyl-sn-glycerol 3-phosphate → CDP-1,2-dihexadec-9-enoylglycerol + Diphosphate | cytosol | 2.7.7.41 | WP_008676622.1 or WP_008680893.1 or WP_008688313.1 | -
PGSA161: Phosphatidylglycerol synthase (n-C16:1) | CDP-1,2-dihexadec-9-enoylglycerol + Glycerol 3-phosphate → CMP + H+ + Phosphatidylglycerophosphate (dihexadec-9-enoyl, n-C16:1) | cytosol | 2.7.8.5 | - | -
PSSA161: Phosphatidylserine syntase (n-C16:1) | CDP-1,2-dihexadec-9-enoylglycerol + L-Serine → CMP + H+ + Phosphatidylserine (dihexadec-9-enoyl, n-C16:1) | cytosol | 2.7.8.8 | WP_008685348.1 | -
PSD161: Phosphatidylserine decarboxylase (n-C16:1) | H+ + Phosphatidylserine (dihexadec-9-enoyl, n-C16:1) → CO2 + Phosphatidylethanolamine (dihexadec-9enoyl, n-C16:1) | cytosol | 4.1.1.65 | WP_008680073.1 or WP_008685350.1 | -
PAPA161: Phosphatidate phosphatase (n-C16:1) | H2O + 1,2-dihexadec-9-enoyl-sn-glycerol 3-phosphate → 1,2-Diacyl-sn-glycerol (dihexadec-9-enoyl, n-C16:1) + Phosphate | cytosol | - | - | -
DAGK161: Diacylglycerol kinase (n-C16:1) | 1,2-Diacyl-sn-glycerol (dihexadec-9-enoyl, n-C16:1) + ATP → ADP + H+ + 1,2-dihexadec-9-enoyl-sn-glycerol 3-phosphate | cytosol | - | WP_008679936.1 | -
G3PAT180: Glycerol-3-phosphate acyltransferase (C18:0) | Glycerol 3-phosphate + Octadecanoyl-ACP (n-C18:0ACP) → 1-octadecanoyl-sn-glycerol 3-phosphate + Acyl carrier protein | cytosol | 2.3.1.15 | - | -
AGPAT180: 1-octadecanoyl-sn-glycerol 3-phosphate O-acyltransferase (n-C18:0) | 1-octadecanoyl-sn-glycerol 3-phosphate + Octadecanoyl-ACP (n-C18:0ACP) → Acyl carrier protein + 1,2-dioctadecanoyl-sn-glycerol 3-phosphate | cytosol | 2.3.1.51 | WP_008684023.1 | -
DASYN180: CDP-diacylglycerol synthetase (n-C18:0) | CTP + H+ + 1,2-dioctadecanoyl-sn-glycerol 3-phosphate → CDP-1,2-dioctadecanoylglycerol + Diphosphate | cytosol | 2.7.7.41 | WP_008676622.1 or WP_008680893.1 or WP_008688313.1 | -
PGSA180: Phosphatidylglycerol synthase (n-C18:0) | CDP-1,2-dioctadecanoylglycerol + Glycerol 3-phosphate → CMP + H+ + Phosphatidylglycerophosphate (dioctadecanoyl, n-C18:0) | cytosol | 2.7.8.5 | - | -
PSSA180: Phosphatidylserine syntase (n-C18:0) | CDP-1,2-dioctadecanoylglycerol + L-Serine → CMP + H+ + Phosphatidylserine (dioctadecanoyl, n-C18:0) | cytosol | 2.7.8.8 | WP_008685348.1 | -
PSD180: Phosphatidylserine decarboxylase (n-C18:0) | H+ + Phosphatidylserine (dioctadecanoyl, n-C18:0) → CO2 + Phosphatidylethanolamine (dioctadecanoyl, n-C18:0) | cytosol | 4.1.1.65 | WP_008680073.1 or WP_008685350.1 | -
PAPA180: Phosphatidate phosphatase (n-C18:0) | H2O + 1,2-dioctadecanoyl-sn-glycerol 3-phosphate → 1,2-Diacyl-sn-glycerol (dioctadecanoyl, n-C18:0) + Phosphate | cytosol | - | - | -
DAGK180: Diacylglycerol kinase (n-C18:0) | 1,2-Diacyl-sn-glycerol (dioctadecanoyl, n-C18:0) + ATP → ADP + H+ + 1,2-dioctadecanoyl-sn-glycerol 3-phosphate | cytosol | - | WP_008679936.1 | -
G3PAT181: Glycerol-3-phosphate acyltransferase (C18:1) | Glycerol 3-phosphate + Cis-octadec-11-enoyl-[acyl-carrier protein] (n-C18:1) → 1-octadec-11-enoyl-sn-glycerol 3-phosphate + Acyl carrier protein | cytosol | 2.3.1.15 | - | -
AGPAT181: 1-octadec-7-enoyl-sn-glycerol 3-phosphate O-acyltransferase (n-C18:1) | 1-octadec-11-enoyl-sn-glycerol 3-phosphate + Cis-octadec-11-enoyl-[acyl-carrier protein] (n-C18:1) → Acyl carrier protein + 1,2-dioctadec-11-enoyl-sn-glycerol 3-phosphate | cytosol | 2.3.1.51 | WP_008684023.1 | -
DASYN181: CDP-diacylglycerol synthetase (n-C18:1) | CTP + H+ + 1,2-dioctadec-11-enoyl-sn-glycerol 3-phosphate → CDP-1,2-dioctadec-11-enoylglycerol + Diphosphate | cytosol | 2.7.7.41 | WP_008676622.1 or WP_008680893.1 or WP_008688313.1 | -
PGSA181: Phosphatidylglycerol synthase (n-C18:1) | CDP-1,2-dioctadec-11-enoylglycerol + Glycerol 3-phosphate → CMP + H+ + Phosphatidylglycerophosphate (dioctadec-11-enoyl, n-C18:1) | cytosol | 2.7.8.5 | - | -
PSSA181: Phosphatidylserine syntase (n-C18:1) | CDP-1,2-dioctadec-11-enoylglycerol + L-Serine → CMP + H+ + Phosphatidylserine (dioctadec-11-enoyl, n-C18:1) | cytosol | 2.7.8.8 | WP_008685348.1 | -
PSD181: Phosphatidylserine decarboxylase (n-C18:1) | H+ + Phosphatidylserine (dioctadec-11-enoyl, n-C18:1) → CO2 + Phosphatidylethanolamine (dioctadec-11-enoyl, n-C18:1) | cytosol | 4.1.1.65 | WP_008680073.1 or WP_008685350.1 | -
PAPA181: Phosphatidate phosphatase (n-C18:1) | H2O + 1,2-dioctadec-11-enoyl-sn-glycerol 3-phosphate → 1,2-Diacyl-sn-glycerol (dioctadec-11-enoyl, n-C18:1) + Phosphate | cytosol | - | - | -
DAGK181: Diacylglycerol kinase (n-C18:1) | 1,2-Diacyl-sn-glycerol (dioctadec-11-enoyl, n-C18:1) + ATP → ADP + H+ + 1,2-dioctadec-11-enoyl-sn-glycerol 3-phosphate | cytosol | - | WP_008679936.1 | -
G3PD1: Glycerol-3-phosphate dehydrogenase (NAD) | Glycerol 3-phosphate + NAD+ ⇌ Dihydroxyacetone phosphate + H+ + NADH | cytosol | 1.1.1.94 | WP_008674126.1 | -
GPDDA1pp: Glycerophosphodiester phosphodiesterase (Glycerophosphocholine) | Sn-Glycero-3-phosphocholine + H2O → Choline + Glycerol 3-phosphate + H+ | periplasm | 3.1.4.46 | WP_008675951.1 | -
GPDDA3: Glycerophosphodiester phosphodiesterase (Glycerophosphoserine) | Glycerophosphoserine + H2O → Glycerol 3-phosphate + H+ + L-Serine | cytosol | 3.1.4.46 | WP_008675951.1 | -
GPDDA3pp: Glycerophosphodiester phosphodiesterase (Glycerophosphoserine) | Glycerophosphoserine + H2O → Glycerol 3-phosphate + H+ + L-Serine | periplasm | 3.1.4.46 | WP_008675951.1 | -
GPDDA4: Glycerophosphodiester phosphodiesterase (Glycerophosphoglycerol) | Glycerophosphoglycerol + H2O → Glycerol + Glycerol 3-phosphate + H+ | cytosol | 3.1.4.46 | WP_008675951.1 | -
GPDDA5: Glycerophosphodiester phosphodiesterase (Glycerophosphoinositol) | Sn-Glycero-3-phospho-1-inositol + H2O → Glycerol 3-phosphate + H+ + Myo-Inositol | cytosol | 3.1.4.44 | WP_008675951.1 | -
GPDDA5pp: Glycerophosphodiester phosphodiesterase (Glycerophosphoinositol) | Sn-Glycero-3-phospho-1-inositol + H2O → Glycerol 3-phosphate + H+ + Myo-Inositol | periplasm | 3.1.4.44 | WP_008675951.1 | -
LPLIPAL2E140: Lysophospholipase L2 (2-acylglycerophosphoethanolamine, n-C14:0) | 2-Acyl-sn-glycero-3-phosphoethanolamine (n-C14:0) + H2O → Sn-Glycero-3-phosphoethanolamine + H+ + Tetradecanoate (n-C14:0) | cytosol | - | - | -
GPDDA2: Glycerophosphodiester phosphodiesterase (Glycerophosphoethanolamine) | Sn-Glycero-3-phosphoethanolamine + H2O → Ethanolamine + Glycerol 3-phosphate + H+ | cytosol | 3.1.4.46 | WP_008675951.1 | -
LPLIPAL2E141: Lysophospholipase L2 (2-acylglycerophosphoethanolamine, n-C14:1) | 2-Acyl-sn-glycero-3-phosphoethanolamine (n-C14:1) + H2O → Sn-Glycero-3-phosphoethanolamine + H+ + Tetradecenoate (n-C14:1) | cytosol | - | - | -
LPLIPAL2E160: Lysophospholipase L2 (2-acylglycerophosphoethanolamine, n-C16:0) | 2-Acyl-sn-glycero-3-phosphoethanolamine (n-C16:0) + H2O → Sn-Glycero-3-phosphoethanolamine + H+ + Hexadecanoate (n-C16:0) | cytosol | 3.1.1.5 | WP_008675652.1 | -
2AGPEAT160: 2-acyl-glycerophospho-ethanolamine acyltransferase (n-C16:0) | 2-Acyl-sn-glycero-3-phosphoethanolamine (n-C16:0) + ATP + Hexadecanoate (n-C16:0) → AMP + Phosphatidylethanolamine (dihexadecanoyl, n-C16:0) + Diphosphate | cytosol | 2.3.1.40 | WP_008673267.1 or WP_008675382.1 | -
2AGPGAT160: 2-acyl-glycerophospho-glycerol acyltransferase (n-C16:0) | 2-Acyl-sn-glycero-3-phosphoglycerol (n-C16:0) + ATP + Hexadecanoate (n-C16:0) → AMP + Phosphatidylglycerol (dihexadecanoyl, n-C16:0) + Diphosphate | cytosol | - | WP_008673267.1 or WP_008675382.1 | -
LPLIPAL2E161: Lysophospholipase L2 (2-acylglycerophosphoethanolamine, n-C16:1) | 2-Acyl-sn-glycero-3-phosphoethanolamine (n-C16:1) + H2O → Sn-Glycero-3-phosphoethanolamine + H+ + Hexadecenoate (n-C16:1) | cytosol | - | - | -
LPLIPAL2E180: Lysophospholipase L2 (2-acylglycerophosphoethanolamine, n-C18:0) | 2-Acyl-sn-glycero-3-phosphoethanolamine (n-C18:0) + H2O → Sn-Glycero-3-phosphoethanolamine + H+ + Octadecanoate (n-C18:0) | cytosol | 3.1.1.5 | WP_008675652.1 | -
LPLIPAL2E181: Lysophospholipase L2 (2-acylglycerophosphoethanolamine, n-C18:1) | 2-Acyl-sn-glycero-3-phosphoethanolamine (n-C18:1) + H2O → Sn-Glycero-3-phosphoethanolamine + H+ + Octadecenoate (n-C18:1) | cytosol | - | - | -
PGPP120pp: Phosphatidylglycerol phosphate phosphatase (periplasm, n-C14:0) | H2O + Phosphatidylglycerophosphate (didodecanoyl, n-C12:0) → Phosphatidylglycerol (didodecanoyl, n-C12:0) + Phosphate | periplasm | 3.1.3.27 | - | -
CLPNS120pp: Cardiolipin synthase (periplasmic, n-C12:0) | 2 Phosphatidylglycerol (didodecanoyl, n-C12:0) ⇌ Cardiolipin (tetradodecanoyl, n-C12:0) + Glycerol | periplasm | - | WP_008683622.1 or WP_044300824.1 | -
CLPNH120pp: Cardiolipin hydrolase (periplasm, n-C12:0) | Cardiolipin (tetradodecanoyl, n-C12:0) + H2O → H+ + 1,2-didodecanoyl-sn-glycerol 3-phosphate + Phosphatidylglycerol (didodecanoyl, n-C12:0) | periplasm | - | - | -
PLIPA2A120pp: Phospholipase A2 (phosphatidate, n-C12:0) (periplasm) | H2O + 1,2-didodecanoyl-sn-glycerol 3-phosphate → 1-dodecanoyl-sn-glycerol 3-phosphate + Dodecanoate (n-C12:0) + H+ | periplasm | 3.1.1.4 | - | -
LPLIPAL1A120pp: Lysophospholipase L1 (2-acylglycerophosphotidate, n-C12:0) (periplasm) | 1-dodecanoyl-sn-glycerol 3-phosphate + H2O → Dodecanoate (n-C12:0) + Glycerol 3-phosphate + H+ | periplasm | 3.1.1.5 | WP_008676688.1 | -
PLIPA1G120pp: Phospholipase A1 (phosphatidylglycerol, n-C12:0) (periplasm) | H2O + Phosphatidylglycerol (didodecanoyl, n-C12:0) → 2-Acyl-sn-glycero-3-phosphoglycerol (n-C12:0) + Dodecanoate (n-C12:0) + H+ | periplasm | - | - | -
PLIPA2G120pp: Phospholipase A2 (phosphatidylglycerol, n-C12:0) (periplasm) | H2O + Phosphatidylglycerol (didodecanoyl, n-C12:0) → 1-Acyl-sn-glycero-3-phosphoglycerol (n-C12:0) + Dodecanoate (n-C12:0) + H+ | periplasm | - | - | -
LPLIPAL1G120pp: Lysophospholipase L1 (2-acylglycerophosphoglycerol, n-C12:0) (periplasm) | 1-Acyl-sn-glycero-3-phosphoglycerol (n-C12:0) + H2O → Dodecanoate (n-C12:0) + Glycerophosphoglycerol + H+ | periplasm | - | WP_008676688.1 | -
GPDDA4pp: Glycerophosphodiester phosphodiesterase (Glycerophosphoglycerol) | Glycerophosphoglycerol + H2O → Glycerol + Glycerol 3-phosphate + H+ | periplasm | 3.1.4.46 | WP_008675951.1 | -
CLPNS140pp: Cardiolipin synthase (periplasmic, n-C14:0) | 2 Phosphatidylglycerol (ditetradecanoyl, n-C14:0) ⇌ Cardiolipin (tetratetradecanoyl, n-C14:0) + Glycerol | periplasm | - | WP_044300824.1 | -
CLPNH140pp: Cardiolipin hydrolase (periplasm, n-C14:0) | Cardiolipin (tetratetradecanoyl, n-C14:0) + H2O → H+ + 1,2-ditetradecanoyl-sn-glycerol 3-phosphate + Phosphatidylglycerol (ditetradecanoyl, n-C14:0) | periplasm | - | - | -
PLIPA2A140pp: Phospholipase A2 (phosphatidate, n-C14:0) (periplasm) | H2O + 1,2-ditetradecanoyl-sn-glycerol 3-phosphate → 1-tetradecanoyl-sn-glycerol 3-phosphate + H+ + Tetradecanoate (n-C14:0) | periplasm | 3.1.1.4 | - | -
LPLIPAL1A140pp: Lysophospholipase L1 (2-acylglycerophosphotidate, n-C14:0) (periplasm) | 1-tetradecanoyl-sn-glycerol 3-phosphate + H2O → Glycerol 3-phosphate + H+ + Tetradecanoate (n-C14:0) | periplasm | 3.1.1.5 | WP_008676688.1 | -
PLIPA1G140pp: Phospholipase A1 (phosphatidylglycerol, n-C14:0) (periplasm) | H2O + Phosphatidylglycerol (ditetradecanoyl, n-C14:0) → 2-Acyl-sn-glycero-3-phosphoglycerol (n-C14:0) + H+ + Tetradecanoate (n-C14:0) | periplasm | - | - | -
CLPNS141pp: Cardiolipin synthase (periplasmic, n-C14:1) | 2 Phosphatidylglycerol (ditetradec-7-enoyl, n-C14:1) ⇌ Cardiolipin (tetratetradec-7-enoyl, n-C14:1) + Glycerol | periplasm | - | WP_044300824.1 | -
CLPNH141pp: Cardiolipin hydrolase (periplasm, n-C14:1) | Cardiolipin (tetratetradec-7-enoyl, n-C14:1) + H2O → H+ + 1,2-ditetradec-7-enoyl-sn-glycerol 3-phosphate + Phosphatidylglycerol (ditetradec-7-enoyl, n-C14:1) | periplasm | - | - | -
PLIPA2A141pp: Phospholipase A2 (phosphatidate, n-C14:1) (periplasm) | H2O + 1,2-ditetradec-7-enoyl-sn-glycerol 3-phosphate → 1-tetradec-7-enoyl-sn-glycerol 3-phosphate + H+ + Tetradecenoate (n-C14:1) | periplasm | 3.1.1.4 | - | -
LPLIPAL1A141pp: Lysophospholipase L1 (2-acylglycerophosphotidate, n-C14:1) (periplasm) | 1-tetradec-7-enoyl-sn-glycerol 3-phosphate + H2O → Glycerol 3-phosphate + H+ + Tetradecenoate (n-C14:1) | periplasm | 3.1.1.5 | WP_008676688.1 | -
PLIPA1G141pp: Phospholipase A1 (phosphatidylglycerol, n-C14:1) (periplasm) | H2O + Phosphatidylglycerol (ditetradec-7-enoyl, n-C14:1) → 2-Acyl-sn-glycero-3-phosphoglycerol (n-C14:1) + H+ + Tetradecenoate (n-C14:1) | periplasm | - | - | -
CLPNS160pp: Cardiolipin synthase (periplasmic, n-C16:0) | 2 Phosphatidylglycerol (dihexadecanoyl, n-C16:0) ⇌ Cardiolipin (tetrahexadecanoyl, n-C16:0) + Glycerol | periplasm | - | WP_008683622.1 or WP_044300824.1 | -
CLPNH160pp: Cardiolipin hydrolase (periplasm, n-C16:0) | Cardiolipin (tetrahexadecanoyl, n-C16:0) + H2O → H+ + 1,2-dihexadecanoyl-sn-glycerol 3-phosphate + Phosphatidylglycerol (dihexadecanoyl, n-C16:0) | periplasm | - | - | -
PLIPA2A160pp: Phospholipase A2 (phosphatidate, n-C16:0) (periplasm) | H2O + 1,2-dihexadecanoyl-sn-glycerol 3-phosphate → 1-hexadecanoyl-sn-glycerol 3-phosphate + H+ + Hexadecanoate (n-C16:0) | periplasm | 3.1.1.4 | - | -
LPLIPAL1A160pp: Lysophospholipase L1 (2-acylglycerophosphotidate, n-C16:0) (periplasm) | 1-hexadecanoyl-sn-glycerol 3-phosphate + H2O → Glycerol 3-phosphate + H+ + Hexadecanoate (n-C16:0) | periplasm | 3.1.1.5 | WP_008676688.1 | -
PLIPA1G160pp: Phospholipase A1 (phosphatidylglycerol, n-C16:0) (periplasm) | H2O + Phosphatidylglycerol (dihexadecanoyl, n-C16:0) → 2-Acyl-sn-glycero-3-phosphoglycerol (n-C16:0) + H+ + Hexadecanoate (n-C16:0) | periplasm | - | - | -
CLPNS161pp: Cardiolipin synthase (periplasmic, n-C16:1) | 2 Phosphatidylglycerol (dihexadec-9-enoyl, n-C16:1) ⇌ Cardiolipin (tetrahexadec-9-enoyl, n-C16:1) + Glycerol | periplasm | - | WP_008683622.1 or WP_044300824.1 | -
CLPNH161pp: Cardiolipin hydrolase (periplasm, n-C16:1) | Cardiolipin (tetrahexadec-9-enoyl, n-C16:1) + H2O → H+ + 1,2-dihexadec-9-enoyl-sn-glycerol 3-phosphate + Phosphatidylglycerol (dihexadec-9-enoyl, n-C16:1) | periplasm | - | - | -
PLIPA2A161pp: Phospholipase A2 (phosphatidate, n-C16:1) (periplasm) | H2O + 1,2-dihexadec-9-enoyl-sn-glycerol 3-phosphate → 1-hexadec-9-enoyl-sn-glycerol 3-phosphate + H+ + Hexadecenoate (n-C16:1) | periplasm | - | - | -
LPLIPAL1A161pp: Lysophospholipase L1 (2-acylglycerophosphotidate, n-C16:1) (periplasm) | 1-hexadec-9-enoyl-sn-glycerol 3-phosphate + H2O → Glycerol 3-phosphate + H+ + Hexadecenoate (n-C16:1) | periplasm | - | WP_008676688.1 | -
PLIPA1G161pp: Phospholipase A1 (phosphatidylglycerol, n-C16:1) (periplasm) | H2O + Phosphatidylglycerol (dihexadec-9-enoyl, n-C16:1) → 2-Acyl-sn-glycero-3-phosphoglycerol (n-C16:1) + H+ + Hexadecenoate (n-C16:1) | periplasm | - | - | -
CLPNS180pp: Cardiolipin synthase (periplasmic, n-C18:0) | 2 Phosphatidylglycerol (dioctadecanoyl, n-C18:0) ⇌ Cardiolipin (tetraoctadecanoyl, n-C18:0) + Glycerol | periplasm | - | WP_008683622.1 or WP_044300824.1 | -
CLPNH180pp: Cardiolipin hydrolase (periplasm, n-C18:0) | Cardiolipin (tetraoctadecanoyl, n-C18:0) + H2O → H+ + 1,2-dioctadecanoyl-sn-glycerol 3-phosphate + Phosphatidylglycerol (dioctadecanoyl, n-C18:0) | periplasm | - | - | -
PLIPA2A180pp: Phospholipase A2 (phosphatidate, n-C18:0) (periplasm) | H2O + 1,2-dioctadecanoyl-sn-glycerol 3-phosphate → 1-octadecanoyl-sn-glycerol 3-phosphate + H+ + Octadecanoate (n-C18:0) | periplasm | 3.1.1.4 | - | -
LPLIPAL1A180pp: Lysophospholipase L1 (2-acylglycerophosphotidate, n-C18:0) (periplasm) | 1-octadecanoyl-sn-glycerol 3-phosphate + H2O → Glycerol 3-phosphate + H+ + Octadecanoate (n-C18:0) | periplasm | 3.1.1.5 | WP_008676688.1 | -
PLIPA1G180pp: Phospholipase A1 (phosphatidylglycerol, n-C18:0) (periplasm) | H2O + Phosphatidylglycerol (dioctadecanoyl, n-C18:0) → 2-Acyl-sn-glycero-3-phosphoglycerol (n-C18:0) + H+ + Octadecanoate (n-C18:0) | periplasm | - | - | -
CLPNS181pp: Cardiolipin synthase (periplasmic, n-C18:1) | 2 Phosphatidylglycerol (dioctadec-11-enoyl, n-C18:1) ⇌ Cardiolipin (tetraoctadec-11-enoyl, n-C18:1) + Glycerol | periplasm | - | WP_008683622.1 or WP_044300824.1 | -
CLPNH181pp: Cardiolipin hydrolase (periplasm, n-C18:1) | Cardiolipin (tetraoctadec-11-enoyl, n-C18:1) + H2O → H+ + 1,2-dioctadec-11-enoyl-sn-glycerol 3-phosphate + Phosphatidylglycerol (dioctadec-11-enoyl, n-C18:1) | periplasm | - | - | -
PLIPA2A181pp: Phospholipase A2 (phosphatidate, n-C18:1) (periplasm) | H2O + 1,2-dioctadec-11-enoyl-sn-glycerol 3-phosphate → 1-octadec-11-enoyl-sn-glycerol 3-phosphate + H+ + Octadecenoate (n-C18:1) | periplasm | - | - | -
LPLIPAL1A181pp: Lysophospholipase L1 (2-acylglycerophosphotidate, n-C18:1) (periplasm) | 1-octadec-11-enoyl-sn-glycerol 3-phosphate + H2O → Glycerol 3-phosphate + H+ + Octadecenoate (n-C18:1) | periplasm | - | WP_008676688.1 | -
PLIPA1G181pp: Phospholipase A1 (phosphatidylglycerol, n-C18:1) (periplasm) | H2O + Phosphatidylglycerol (dioctadec-11-enoyl, n-C18:1) → 2-Acyl-sn-glycero-3-phosphoglycerol (n-C18:1) + H+ + Octadecenoate (n-C18:1) | periplasm | - | - | -
PGPP140pp: Phosphatidylglycerol phosphate phosphatase (periplasm, n-C14:0) | H2O + Phosphatidylglycerophosphate (ditetradecanoyl, n-C14:0) → Phosphatidylglycerol (ditetradecanoyl, n-C14:0) + Phosphate | periplasm | - | - | -
PGPP141pp: Phosphatidylglycerol phosphate phosphatase (periplasm, n-C14:1) | H2O + Phosphatidylglycerophosphate (ditetradec-7-enoyl, n-C14:1) → Phosphatidylglycerol (ditetradec-7-enoyl, n-C14:1) + Phosphate | periplasm | - | - | -
PGPP160pp: Phosphatidylglycerol phosphate phosphatase (periplasm, n-C16:0) | H2O + Phosphatidylglycerophosphate (dihexadecanoyl, n-C16:0) → Phosphatidylglycerol (dihexadecanoyl, n-C16:0) + Phosphate | periplasm | 3.1.3.27 | - | -
PGPP161pp: Phosphatidylglycerol phosphate phosphatase (periplasm, n-C16:1) | H2O + Phosphatidylglycerophosphate (dihexadec-9-enoyl, n-C16:1) → Phosphatidylglycerol (dihexadec-9-enoyl, n-C16:1) + Phosphate | periplasm | 3.1.3.27 | - | -
PGPP180pp: Phosphatidylglycerol phosphate phosphatase (periplasm, n-C18:0) | H2O + Phosphatidylglycerophosphate (dioctadecanoyl, n-C18:0) → Phosphatidylglycerol (dioctadecanoyl, n-C18:0) + Phosphate | periplasm | 3.1.3.27 | - | -
PGPP181pp: Phosphatidylglycerol phosphate phosphatase (periplasm, n-C18:1) | H2O + Phosphatidylglycerophosphate (dioctadec-11-enoyl, n-C18:1) → Phosphatidylglycerol (dioctadec-11-enoyl, n-C18:1) + Phosphate | periplasm | 3.1.3.27 | - | -
PLIPA1E120pp: Phospholipase A1 (phosphatidylethanolamine, n-C12:0) (periplasm) | H2O + Phosphatidylethanolamine (didodecanoyl, n-C12:0) → 2-Acyl-sn-glycero-3-phosphoethanolamine (n-C12:0) + Dodecanoate (n-C12:0) + H+ | periplasm | - | - | -
PLIPA1E140pp: Phospholipase A1 (phosphatidylethanolamine, n-C14:0) (periplasm) | H2O + Phosphatidylethanolamine (ditetradecanoyl, n-C14:0) → 2-Acyl-sn-glycero-3-phosphoethanolamine (n-C14:0) + H+ + Tetradecanoate (n-C14:0) | periplasm | - | - | -
PLIPA1E141pp: Phospholipase A1 (phosphatidylethanolamine, n-C14:1) (periplasm) | H2O + Phosphatidylethanolamine (ditetradec-7-enoyl, n-C14:1) → 2-Acyl-sn-glycero-3-phosphoethanolamine (n-C14:1) + H+ + Tetradecenoate (n-C14:1) | periplasm | - | - | -
PLIPA1E160pp: Phospholipase A1 (phosphatidylethanolamine, n-C16:0) (periplasm) | H2O + Phosphatidylethanolamine (dihexadecanoyl, n-C16:0) → 2-Acyl-sn-glycero-3-phosphoethanolamine (n-C16:0) + H+ + Hexadecanoate (n-C16:0) | periplasm | 3.1.1.32 | - | -
PLIPA1E161pp: Phospholipase A1 (phosphatidylethanolamine, n-C16:1) (periplasm) | H2O + Phosphatidylethanolamine (dihexadec-9enoyl, n-C16:1) → 2-Acyl-sn-glycero-3-phosphoethanolamine (n-C16:1) + H+ + Hexadecenoate (n-C16:1) | periplasm | - | - | -
PLIPA1E180pp: Phospholipase A1 (phosphatidylethanolamine, n-C18:0) (periplasm) | H2O + Phosphatidylethanolamine (dioctadecanoyl, n-C18:0) → 2-Acyl-sn-glycero-3-phosphoethanolamine (n-C18:0) + H+ + Octadecanoate (n-C18:0) | periplasm | 3.1.1.32 | - | -
PLIPA1E181pp: Phospholipase A1 (phosphatidylethanolamine, n-C18:1) (periplasm) | H2O + Phosphatidylethanolamine (dioctadec-11-enoyl, n-C18:1) → 2-Acyl-sn-glycero-3-phosphoethanolamine (n-C18:1) + H+ + Octadecenoate (n-C18:1) | periplasm | - | - | -
PLIPA2E120pp: Phospholipase A2 (phosphatidylethanolamine, n-C12:0) (periplasm) | H2O + Phosphatidylethanolamine (didodecanoyl, n-C12:0) → 1-Acyl-sn-glycero-3-phosphoethanolamine (n-C12:0) + Dodecanoate (n-C12:0) + H+ | periplasm | - | - | -
LPLIPAL1E120pp: Lysophospholipase L1 (2-acylglycerophosphoethanolamine, n-C12:0) (periplasm) | 1-Acyl-sn-glycero-3-phosphoethanolamine (n-C12:0) + H2O → Dodecanoate (n-C12:0) + Sn-Glycero-3-phosphoethanolamine + H+ | periplasm | - | WP_008676688.1 | -
GPDDA2pp: Glycerophosphodiester phosphodiesterase (Glycerophosphoethanolamine) | Sn-Glycero-3-phosphoethanolamine + H2O → Ethanolamine + Glycerol 3-phosphate + H+ | periplasm | 3.1.4.46 | WP_008675951.1 | -